Pathway: Fructose and mannose metabolism - Mannheimia varigena USDA-ARS-USMARC-1312
KEGG pathway mvg00051
Organism: Mannheimia varigena USDA-ARS-USMARC-1312 (Prokaryotes > Bacteria > other Gammaproteobacteria > Mannheimia)
Projected from a reference pathway through KEGG orthologs, so not all of it need apply to this organism.
Class: Metabolism > Carbohydrate metabolism

## Reactions
- D-Mannose 6-phosphate <=> D-Mannose 1-phosphate (R01818, EC 5.4.2.8). Catalysed by phosphomannomutase: X874_10690, X874_19880.
- D-Fructose => D-Fructose 6-phosphate. ATP + D-Fructose <=> ADP + D-Fructose 6-phosphate (R00760, EC 2.7.1.4). Catalysed by fructokinase: X874_2970.
- D-Fructose 6-phosphate => D-Fructose 1,6-bisphosphate. ATP + D-Fructose 6-phosphate <=> ADP + D-Fructose 1,6-bisphosphate (R00756, EC 2.7.1.11). Catalysed by 6-phosphofructokinase 1: X874_7150.
- D-Fructose 1,6-bisphosphate => D-Fructose 6-phosphate. D-Fructose 1,6-bisphosphate + H2O <=> D-Fructose 6-phosphate + Orthophosphate (R00762, EC 3.1.3.11). Catalysed by fructose-1,6-bisphosphatase II: X874_9670; fructose-1,6-bisphosphatase I: X874_2850.
- D-Fructose 1,6-bisphosphate <=> D-Glyceraldehyde 3-phosphate. D-Fructose 1,6-bisphosphate <=> Glycerone phosphate + D-Glyceraldehyde 3-phosphate (R01068, EC 4.1.2.13). Catalysed by fructose-bisphosphate aldolase, class II: X874_6350.
- D-Glyceraldehyde 3-phosphate <=> Glycerone phosphate (R01015, EC 5.3.1.1). Catalysed by triosephosphate isomerase (TIM): X874_17080.
- D-Fructose 1-phosphate <=> Glycerone phosphate + D-Glyceraldehyde (R02568, EC 4.1.2.13). Catalysed by fructose-bisphosphate aldolase, class II: X874_6350.
- D-Fructose 1-phosphate => D-Fructose 1,6-bisphosphate. ATP + D-Fructose 1-phosphate <=> ADP + D-Fructose 1,6-bisphosphate (R13203, EC 2.7.1.56). Catalysed by 1-phosphofructokinase: X874_7770.
- D-Fructose => D-Fructose 1-phosphate. Protein N(pi)-phospho-L-histidine + D-Fructose <=> Protein histidine + D-Fructose 1-phosphate (R03232, EC 2.7.1.202). Catalysed by fructose PTS system EIIBC or EIIC component: X874_7760.
- D-Mannose => D-Mannose 6-phosphate. Protein N(pi)-phospho-L-histidine + D-Mannose <=> Protein histidine + D-Mannose 6-phosphate (R02630, EC 2.7.1.191). Catalysed by mannose PTS system EIIAB component: X874_17040; mannose PTS system EIIC component: X874_17050; mannose PTS system EIID component: X874_17060.
- alpha-D-Glucose <=> D-Fructose (R00878, EC 5.3.1.5). Catalysed by xylose isomerase: X874_1420.
- L-Fucose <=> L-Fuculose (R03163, EC 5.3.1.25, 5.3.1.3). Catalysed by L-fucose/D-arabinose isomerase: X874_19480.
- L-Fuculose => L-Fuculose 1-phosphate. ATP + L-Fuculose <=> ADP + L-Fuculose 1-phosphate (R03241, EC 2.7.1.51). Catalysed by L-fuculokinase: X874_19490.
- L-Fuculose 1-phosphate => (S)-Lactaldehyde + Glycerone phosphate. L-Fuculose 1-phosphate <=> Glycerone phosphate + (S)-Lactaldehyde (R02262, EC 4.1.2.17). Catalysed by L-fuculose-phosphate aldolase: X874_19510.
- alpha-L-Fucopyranose <=> beta-L-Fucopyranose (R10764, EC 5.1.3.29). Catalysed by L-fucose mutarotase: X874_19500.
- D-Mannitol 1-phosphate <=> D-Fructose 6-phosphate. D-Mannitol 1-phosphate + NAD+ <=> D-Fructose 6-phosphate + NADH + H+ (R00758, EC 1.1.1.17). Catalysed by mannitol-1-phosphate 5-dehydrogenase: X874_760.
- Mannitol => D-Mannitol 1-phosphate. Protein N(pi)-phospho-L-histidine + Mannitol <=> Protein histidine + D-Mannitol 1-phosphate (R02704, EC 2.7.1.197). Catalysed by mannitol PTS system EIICBA or EIICB component: X874_750.
